# Nicotinate and nicotinamide metabolism - Termitidicoccus mucosus
KEGG pathway tmv00760
Organism: Termitidicoccus mucosus (Prokaryotes > Bacteria > Verrucomicrobiota > Termitidicoccus)
Derived from the reference map by orthology, which does not show that the pathway is active here.
Class: Metabolism > Metabolism of cofactors and vitamins

[NAD biosynthesis, aspartate => quinolinate => NAD (module M00115, complete in this genome)]
1. L-Aspartate => Iminoaspartate. L-Aspartate + Oxygen <=> Iminoaspartate + Hydrogen peroxide (R00481, EC 1.4.3.16). Catalysed by L-aspartate oxidase: nadB (OH491_02600).
2. Iminoaspartate => Quinolinate. Quinolinate + 2 H2O + Orthophosphate <=> Iminoaspartate + Glycerone phosphate (R04292, EC 2.5.1.72). Catalysed by quinolinate synthase: nadA (OH491_17575).
3. Quinolinate => Nicotinate D-ribonucleotide. Nicotinate D-ribonucleotide + Diphosphate + CO2 <=> Quinolinate + 5-Phospho-alpha-D-ribose 1-diphosphate (R03348, EC 2.4.2.19). Catalysed by nicotinate-nucleotide pyrophosphorylase (carboxylating): nadC (OH491_00415).
4. Nicotinate D-ribonucleotide <=> Deamino-NAD+. ATP + Nicotinate D-ribonucleotide <=> Diphosphate + Deamino-NAD+ (R03005, EC 2.7.7.18). Catalysed by nicotinate-nucleotide adenylyltransferase: nadD (OH491_08225), nadD (OH491_26355).
5. Deamino-NAD+ => NAD+. ATP + Deamino-NAD+ + L-Glutamine + H2O <=> AMP + Diphosphate + NAD+ + L-Glutamate (R00257, EC 6.3.5.1). Catalysed by NAD+ synthase (glutamine-hydrolysing): OH491_03510.

[Further reactions]
  Nicotinate D-ribonucleotide <=> Nicotinate. Nicotinate D-ribonucleotide + Diphosphate + ADP + Orthophosphate <=> Nicotinate + 5-Phospho-alpha-D-ribose 1-diphosphate + ATP + H2O + H+ (R01724, EC 6.3.4.21). Catalysed by nicotinate phosphoribosyltransferase: pncB (OH491_00870).
  Nicotinate D-ribonucleotide => Nicotinate D-ribonucleoside. Nicotinate D-ribonucleotide + H2O <=> Nicotinate D-ribonucleoside + Orthophosphate (R03346, EC 3.1.3.5). Catalysed by 5'-nucleotidase: OH491_01695; 5'/3'-nucleotidase: surE (OH491_17075).
  Nicotinamide => Nicotinate. Nicotinamide + H2O <=> Nicotinate + Ammonia (R01268, EC 3.5.1.19). Catalysed by nicotinamidase/pyrazinamidase: OH491_00875.
  Nicotinamide D-ribonucleotide <=> NAD+. ATP + Nicotinamide D-ribonucleotide <=> Diphosphate + NAD+ (R00137, EC 2.7.7.18). Catalysed by nicotinate-nucleotide adenylyltransferase: nadD.
  NAD+ => NADP+. ATP + NAD+ <=> ADP + NADP+ (R00104, EC 2.7.1.23). Catalysed by NAD+ kinase: OH491_16165.
  Nicotinamide D-ribonucleotide => Nicotinate D-ribonucleotide. Nicotinamide D-ribonucleotide + H2O <=> Nicotinate D-ribonucleotide + Ammonia (R02322, EC 3.5.1.42). Catalysed by nicotinamide-nucleotide amidase: OH491_25310.
  Nicotinamide D-ribonucleotide => Nicotinamide-beta-riboside. Nicotinamide D-ribonucleotide + H2O <=> Nicotinamide-beta-riboside + Orthophosphate (R02323, EC 3.1.3.5). Catalysed by 5'-nucleotidase: OH491_01695; 5'/3'-nucleotidase: surE.

[Modules complete in this genome]
  NAD biosynthesis, aspartate => quinolinate => NAD (M00115)
